Ascorbate and aldarate metabolism - Dalotia coriaria (greenhouse rove beetle)
KEGG pathway dcor00053
Organism: Dalotia coriaria (greenhouse rove beetle) (Eukaryotes > Animals > Insects > Coleoptera)
The steps and any description are KEGG's general ones. This genome's genes are matched to them by orthology.
Only part of this genome's gene assignments is listed here.
Class: Metabolism > Carbohydrate metabolism

Reactions:
- UDP-glucose => UDP-glucuronate. UDP-glucose + H2O + 2 NAD+ <=> UDP-glucuronate + 2 NADH + 2 H+ (R00286, EC 1.1.1.22). Catalysed by UDPglucose 6-dehydrogenase: 135793295, 135802187.
- myo-Inositol => D-Glucuronate. myo-Inositol + Oxygen <=> D-Glucuronate + H2O (R01184, EC 1.13.99.1). Catalysed by inositol oxygenase: Miox (135803410).
- D-Glucuronolactone <=> D-Glucarate. D-Glucuronolactone + NAD+ + 2 H2O <=> D-Glucarate + NADH + H+ (R02957, EC 1.2.1.3). Catalysed by aldehyde dehydrogenase family 7 member A1: Aldh7A1 (135800449).
